Sphingolipid metabolism - Nocardia seriolae
KEGG pathway nsr00600
Organism: Nocardia seriolae (Prokaryotes > Bacteria > Actinomycetota > Nocardia)
Genes are placed on KEGG's reference pathway by orthology. The organism may not use every step.
Class: Metabolism > Lipid metabolism

[Reactions]
N-Acylsphingosine => Sphingosine. N-Acylsphingosine + H2O <=> Fatty acid + Sphingosine (R01494, EC 3.5.1.23). Catalysed by neutral ceramidase: NS506_06579.
Dihydroceramide => Sphinganine. Dihydroceramide + H2O <=> Fatty acid + Sphinganine (R06518, EC 3.5.1.23). Catalysed by neutral ceramidase: NS506_06579.
Phytoceramide => Phytosphingosine. Phytoceramide + H2O <=> Fatty acid + Phytosphingosine (R06528, EC 3.5.1.23). Catalysed by neutral ceramidase: NS506_06579.
Gangliotriaosylceramide-II3 sulfate => Lactosylceramide sulfate. Gangliotriaosylceramide-II3 sulfate + H2O <=> Lactosylceramide sulfate + N-Acetyl-D-galactosamine (R12963, EC 3.2.1.52). Catalysed by hexosaminidase: NS506_01546.
Globoside => alpha-D-Galactosyl-(1->4)-beta-D-galactosyl-(1->4)-beta-D-glucosyl-(1<->1)-ceramide. alpha-D-Galactosyl-(1->4)-beta-D-galactosyl-(1->4)-beta-D-glucosyl-(1<->1)-ceramide + N-Acetyl-D-galactosamine <=> Globoside + H2O (R04184, EC 3.2.1.52). Catalysed by hexosaminidase: NS506_01546.
N-Acetyl-D-galactosaminyl-(N-acetylneuraminyl)-D-galactosyl-D-glucosylceramide => GM3. N-Acetyl-D-galactosaminyl-(N-acetylneuraminyl)-D-galactosyl-D-glucosylceramide + H2O <=> GM3 + N-Acetyl-D-galactosamine (R04586, EC 3.2.1.52). Catalysed by hexosaminidase: NS506_01546.
GA2 => Lactosylceramide. GA2 + H2O <=> Lactosylceramide + N-Acetyl-D-galactosamine (R03492, EC 3.2.1.52). Catalysed by hexosaminidase: NS506_01546.
